MapMan bin: Protein modification > cysteine disulfide formation > mitochondrion > sulfhydryl oxidase (ERV1)
Species: Micromonas commoda
Database: MapMan bin assignment (PLAZA 5.0)
Identifier: 18.12.3.1
Parent bin: Protein modification > cysteine disulfide formation > mitochondrion

Genes assigned to this bin (2):
- MCO01G292
- MCO01G319
